Cell cycle organisation > cytokinesis > cell-plate formation > SNARE cell-plate vesicle fusion complex
Erigeron canadensis, MapMan bin assignment (PLAZA 5.0)

Identifier: 13.4.2.3
Parent bin: Cell cycle organisation > cytokinesis > cell-plate formation
Child terms with annotated genes: Cell cycle organisation > cytokinesis > cell-plate formation > SNARE cell-plate vesicle fusion complex > Qc-SNARE component SYP71 (1); Cell cycle organisation > cytokinesis > cell-plate formation > SNARE cell-plate vesicle fusion complex > R-SNARE component VAMP721/VAMP722 (7)

Cell cycle organisation > cytokinesis > cell-plate formation > SNARE cell-plate vesicle fusion complex > Qc-SNARE component SYP71 (1):
- ECA233G4288

Cell cycle organisation > cytokinesis > cell-plate formation > SNARE cell-plate vesicle fusion complex > R-SNARE component VAMP721/VAMP722 (7):
ECA238G0505, ECA248G1091, ECA247G2819, ECA248G2865, ECA234G2244, ECA238G3131, ECA236G0680
